Organism: Gossypium laxum. Proteins placed by automatic annotation (unreviewed entries).

Sub-pathway: acetoacetate and fumarate from L-phenylalanine
Step 6 of 6: fumarylacetoacetase (EC 3.7.1.2). Genes: Golax_008083 (A0A7J9A9B5), Golax_004471 (A0A7J9AIW7)
  4-fumarylacetoacetate + H2O = acetoacetate + fumarate + H(+) [RHEA:10244]

Not placed at a step:
Other members. Genes: Golax_017647 (A0A7J8Z0V6)

Pathway: L-phenylalanine degradation (amino-acid degradation) in Gossypium laxum.
